Pathway: Monobactam biosynthesis - Streptomyces avermitilis
KEGG pathway sma00261
Organism: Streptomyces avermitilis (Prokaryotes > Bacteria > Actinomycetota > Streptomyces)
Genes are placed on KEGG's reference pathway by orthology. The organism may not use every step.
Class: Metabolism > Biosynthesis of other secondary metabolites

Monobactams are beta-lactam antibiotics containing a monocyclic beta-lactam nucleus, which is structurally different from penicillin and cephalosporin core structures with another fused ring. This diagram shows biosynthesis of nocardicin A, a naturally occurring monobactam, via the pentapeptide formed by condensation of L-4-hydroxyphenylglycine (L-pHPG), L-arginine and L-serine. Other naturally occurring monobactams are also shown but the biosynthetic pathway is not yet fully characterized. Sulfazecin and other 3-aminomonobactamic acid derivatives are derived from serine or threonine, and tabtoxinine-beta-lactam is a phytotoxin. Aztreonam, a synthetic monobactam originally isolated as SQ 26,180 from Chromobacterium violaceum, is the first clinically used monobactam.

Reactions:
  L-4-Hydroxyphenylglycine + L-Arginine + L-Serine => Nocardicin G. 5 ATP + 3 L-4-Hydroxyphenylglycine + L-Arginine + L-Serine + H2O <=> 5 AMP + 5 Diphosphate + Nocardicin G + L-4-Hydroxyphenylglycyl-L-arginine (R10880). Catalysed by MbtH protein: SAVERM_851, SAVERM_3644.
  L-Aspartate => 4-Phospho-L-aspartate. ATP + L-Aspartate <=> ADP + 4-Phospho-L-aspartate (R00480, EC 2.7.2.4). Catalysed by aspartate kinase: lysC (SAVERM_4559).
  Sulfate => Adenylyl sulfate. ATP + Sulfate <=> Diphosphate + Adenylyl sulfate (R00529, EC 2.7.7.4). Catalysed by sulfate adenylyltransferase subunit 1: cysN2 (SAVERM_2314), cysN1 (SAVERM_2132); sulfate adenylyltransferase subunit 2: cysD2 (SAVERM_2313), cysD1 (SAVERM_2131).
  Pyruvate + L-Aspartate 4-semialdehyde => (2S,4S)-4-Hydroxy-2,3,4,5-tetrahydrodipicolinate. L-Aspartate 4-semialdehyde + Pyruvate <=> (2S,4S)-4-Hydroxy-2,3,4,5-tetrahydrodipicolinate + H2O (R10147, EC 4.3.3.7). Catalysed by 4-hydroxy-tetrahydrodipicolinate synthase: dapA2 (SAVERM_2516), dapA4 (SAVERM_5607), dapA5 (SAVERM_6343), dapA7 (SAVERM_6366).
  (2S,4S)-4-Hydroxy-2,3,4,5-tetrahydrodipicolinate => 2,3,4,5-Tetrahydrodipicolinate. 2,3,4,5-Tetrahydrodipicolinate + NAD+ + H2O <=> (2S,4S)-4-Hydroxy-2,3,4,5-tetrahydrodipicolinate + NADH + H+ (R04198, EC 1.17.1.8). Catalysed by 4-hydroxy-tetrahydrodipicolinate reductase: dapB (SAVERM_2521).
  (2S,4S)-4-Hydroxy-2,3,4,5-tetrahydrodipicolinate => 2,3,4,5-Tetrahydrodipicolinate. 2,3,4,5-Tetrahydrodipicolinate + NADP+ + H2O <=> (2S,4S)-4-Hydroxy-2,3,4,5-tetrahydrodipicolinate + NADPH + H+ (R04199, EC 1.17.1.8). Catalysed by 4-hydroxy-tetrahydrodipicolinate reductase: dapB.

Other genes on the map:
  asd1 (SAVERM_4560): putative aspartate-semialdehyde dehydrogenase [K00133; EC 1.2.1.11]
  asd2 (SAVERM_5397): putative aspartate-semialdehyde dehydrogenase [K00133; EC 1.2.1.11]

Compounds on the reference map, across all species:
S-Adenosyl-L-methionine; Pyruvate; L-Aspartate; Sulfate; L-Arginine; L-Serine; L-Tyrosine; L-Threonine; Adenylyl sulfate; L-Aspartate 4-semialdehyde; Isonocardicin A; 3-(4-Hydroxyphenyl)pyruvate; Nocardicin E; Nocardicin A; 4-Phospho-L-aspartate; (S)-4-Hydroxymandelate; 4-Hydroxyphenylglyoxylate; 2,3,4,5-Tetrahydrodipicolinate; N-Acetyl-L-2-amino-6-oxopimelate; L-4-Hydroxyphenylglycine; SQ 26180; Nocardicin C; Isonocardicin C; Nocardicin G; (2S,4S)-4-Hydroxy-2,3,4,5-tetrahydrodipicolinate; C20911; C20912; C20913; C20914; C20915; C20916; Tabtoxin; Tabtoxinine-beta-lactam; Isotabtoxin; Tabtoxinine-delta-lactam; N1-Acetyl-tabtoxinine-beta-lactam; Sulfazecin; MM 42842; 3alpha-Hydroxy-3-aminoacylmonobactamic acid

Related pathways:
  Alanine, aspartate and glutamate metabolism; Glycine, serine and threonine metabolism; Lysine biosynthesis; Phenylalanine, tyrosine and tryptophan biosynthesis
